# cGMP-PKG signaling pathway - Heterocephalus glaber (naked mole-rat)
KEGG pathway hgl04022
Organism: Heterocephalus glaber (naked mole-rat) (Eukaryotes > Animals > Mammals > Rodents)
The steps and any description are KEGG's general ones. This genome's genes are matched to them by orthology.
Class: Environmental Information Processing > Signal transduction

Cyclic GMP (cGMP) is the intracellular second messenger that mediates the action of nitric oxide (NO) and natriuretic peptides (NPs), regulating a broad array of physiologic processes. The elevated intracellular cGMP level exerts its physiological action through two forms of cGMP-dependent protein kinase (PKG), cGMP-regulated phosphodiesterases (PDE2, PDE3) and cGMP-gated cation channels, among which PKGs might be the primary mediator. PKG1 isoform-specific activation of established substrates leads to reduction of cytosolic calcium concentration and/or decrease in the sensitivity of myofilaments to Ca2+ (Ca2+-desensitization), resulting in smooth muscle relaxation. In cardiac myocyte, PKG directly phosphorylates a member of the transient potential receptor canonical channel family, TRPC6, suppressing this nonselective ion channel's Ca2+ conductance, G-alpha-q agonist-induced NFAT activation, and myocyte hypertrophic responses. PKG also opens mitochondrial ATP-sensitive K+ (mitoKATP) channels and subsequent release of ROS triggers cardioprotection.

## Interactions and regulation (reference wiring, genes placed by orthology)
* Key: -> activation, -| inhibition, => induced expression, =| repressed expression, --- binding, -+- dissociation, ..> indirect effect, -/- lost interaction, ... state change.
* Agtr1 group (Agtr1, Ednra, Ednrb, Adra1a, Adra1b, Adra1d, Adra2a, Adra2b, Adra2c) -> Gnaq/Gna11; Gna12/Gna13
* Agtr1 group -> Trpc6 (indirect effect)
* Gnaq/Gna11 -> Plcb4 group (Plcb4, Plcb3, Plcb2, Plcb1)
* Plcb4 group -> D-myo-Inositol 1,4,5-trisphosphate
* D-myo-Inositol 1,4,5-trisphosphate -> Itpr1/Itpr2/Itpr3
* Gna12/Gna13 -> Rhoa (indirect effect)
* Rhoa -> Rock1/Rock2
* Rock1/Rock2 -| Ppp1cb group (Ppp1cb, Ppp1ca, Ppp1cc, Ppp1r12a) (phosphorylation)
* Ppp1cb group -| Myl9 (phosphorylation)
* Ppp3ca group (Ppp3ca, Ppp3cb, Ppp3cc, Ppp3r1, Ppp3r2) -> Nfatc1 group (Nfatc1, Nfatc2, Nfatc3, Nfatc4) (dephosphorylation)
* Nfatc1 group --- Mef2a group (Mef2a, Mef2b, Mef2c, Mef2d); the complex of Gata4 + Srf
* Nfatc1 group => Myh7/Myh6; Nppb; Trpc6
* Calcium cation -> Calm2 group (Calm2, Calml4, Calml6, Calm1, Calml3, Calm3, Calml5, 101714220 [CALM])
* Calm2 group -> Mylk3 group (Mylk3, Mylk4, Mylk, Mylk2)
* Mylk3 group -> Myl9 (phosphorylation)
* Nppa -> Npr1
* Npr1 -> 3',5'-Cyclic GMP
* 3',5'-Cyclic GMP -> Prkg1/Prkg2; Cnga1/Cngb1; Pde2a
* 3',5'-Cyclic GMP -| Pde3a/Pde3b
* Prkg1/Prkg2 -> Slc8a3/Slc8a2/Slc8a1; Atp1a1 group (Atp1a1, Atp1a4, Atp1a3, Atp1a2, Atp1b3, Atp1b1, Atp1b2, Atp1b4); Atp2b4 group (Atp2b4, Atp2b2, Atp2b3, Atp2b1)
* Prkg1/Prkg2 -> Prkce (indirect effect)
* Prkg1/Prkg2 -> Kcnma1 group (Kcnma1, Kcnu1, Kcnmb1, Kcnmb2, Kcnmb3, Kcnmb4); Rgs2; Gtf2i; Irag1; Pln; Creb1 group (Creb1, Atf2, Atf4, Creb3l1, Creb3l4, Creb3l2, Creb3l3, Creb3, Creb5, Atf6b); Bad; Vasp; Raf1; Ppp1cb group (phosphorylation)
* Prkg1/Prkg2 -| Trpc6; Cacna1c group (Cacna1c, Cacna1d, Cacna1f, Cacna1s); Plcb4 group (phosphorylation)
* Rgs2 -| Gnaq/Gna11 (indirect effect)
* Kcnma1 group -| Cacna1c group
* Irag1 -| Itpr1/Itpr2/Itpr3
* Pln --- Atp2a1/Atp2a2/Atp2a3
* Prkce -> Kcnj8
* Raf1 -> Map2k1/Map2k2 (phosphorylation)
* Map2k1/Map2k2 -> Mapk3/Mapk1 (phosphorylation)
* Nppb -> Npr1
* Nppc -> Npr2
* Npr2 -> 3',5'-Cyclic GMP
* Adcy1 group (Adcy1, Adcy2, Adcy3, Adcy4, Adcy5, Adcy6, Adcy7, Adcy8, Adcy9) -> 3',5'-Cyclic AMP
* Hydrogen peroxide -> Prkce (indirect effect)
* Prkce -| Vdac1 group (Vdac1, Vdac2, Vdac3, Slc25a5, Slc25a31, Slc25a6, Slc25a4, Ppif)
* Ins -> Insr
* Insr -> Irs1/Irs2/Irs4
* Irs1/Irs2/Irs4 -> Pik3cg/Pik3r6/Pik3r5
* Pik3cg/Pik3r6/Pik3r5 -> Akt1/Akt3/Akt2
* Akt1/Akt3/Akt2 -> Nos3 (phosphorylation)
* Nos3 -> Nitric oxide
* Nitric oxide -> Gucy1a2 group (Gucy1a2, Gucy1a1, Gucy1b1, 101726611 [GUCY1B])
* Gucy1a2 group -> 3',5'-Cyclic GMP
* Kng1 -> Bdkrb2
* Bdkrb2 -> Gnai2/Gnai1/Gnai3
* Gnai2/Gnai1/Gnai3 -> Pik3cg/Pik3r6/Pik3r5
* Adenosine -> Adora1/Tmigd3
* Adora1/Tmigd3 -> Gnai2/Gnai1/Gnai3
* Oprd1 -> Gnai2/Gnai1/Gnai3
* Adrb1/Adrb2/Adrb3 -> Gnai2/Gnai1/Gnai3
* Gnai2/Gnai1/Gnai3 -> Nos3

## Genes
* Mylk3 (101697894): myosin light chain kinase 3 [K00907; EC 2.7.11.18]
* Mylk4 (101701713): myosin light chain kinase family member 4 [K00907; EC 2.7.11.18]
* Mylk (101704236): myosin light chain kinase [K00907; EC 2.7.11.18]
* Mylk2 (101712444): myosin light chain kinase 2 [K00907; EC 2.7.11.18]
* Atp1a1 (101697634): ATPase Na+/K+ transporting subunit alpha 1 [K01539; EC 7.2.2.13]
* Atp1a4 (101721060): ATPase Na+/K+ transporting subunit alpha 4 [K01539; EC 7.2.2.13]
* Atp1a3 (101721146): ATPase Na+/K+ transporting subunit alpha 3 [K01539; EC 7.2.2.13]
* Atp1a2 (101721770): ATPase Na+/K+ transporting subunit alpha 2 [K01539; EC 7.2.2.13]
* Atp1b3 (101697891): ATPase Na+/K+ transporting subunit beta 3 [K01540]
* Atp1b1 (101701102): ATPase Na+/K+ transporting subunit beta 1 [K01540]
* Atp1b2 (101701421): ATPase Na+/K+ transporting subunit beta 2 [K01540]
* Atp1b4 (101709990): ATPase Na+/K+ transporting family member beta 4 [K01540]
* Bad (101726042): BCL2 associated agonist of cell death [K02158]
* Calm2 (101704751): calmodulin 2 [K02183]
* Calml4 (101707626): calmodulin like 4 [K02183]
* Calml6 (101712577): calmodulin like 6 [K02183]
* Calm1 (101713746): calmodulin 1 [K02183]
* 101714220: calmodulin-like [K02183]
* Calml3 (101716865): calmodulin like 3 [K02183]
* Calm3 (101724181): calmodulin 3 [K02183]
* Calml5 (101725309): calmodulin like 5 [K02183]
* Gtf2i (101722019): general transcription factor IIi [K03121]
* Kng1 (101721023): kininogen 1 [K03898]
* Bdkrb2 (101723648): bradykinin receptor B2 [K03916]
* Adra1a (101712485): adrenoceptor alpha 1A [K04135]
* Adra1b (101700459): adrenoceptor alpha 1B [K04136]
* Adra1d (101709682): adrenoceptor alpha 1D [K04137]
* Adra2a (101723298): adrenoceptor alpha 2A [K04138]
* Adra2b (101701692): adrenoceptor alpha 2B [K04139]
* Adra2c (101723218): adrenoceptor alpha 2C [K04140]
* Adrb1 (101706546): adrenoceptor beta 1 [K04141]
* Adrb2 (101708921): adrenoceptor beta 2 [K04142]
* Adrb3 (101721160): adrenoceptor beta 3 [K04143]
* Agtr1 (101714068): angiotensin II receptor type 1 [K04166]
* Ednra (101709844): endothelin receptor type A [K04197]
* Ednrb (101711510): endothelin receptor type B [K04198]
* Oprd1 (101721957): opioid receptor delta 1 [K04213]
* Adora1 (101704638): adenosine A1 receptor [K04265]
* Tmigd3 (101697269): adenosine A3 receptor [K04268]
* Gna12 (101697421): G protein subunit alpha 12 [K04346]
* Ppp3ca (101698959): protein phosphatase 3 catalytic subunit alpha [K04348; EC 3.1.3.16]
* Ppp3cb (101708178): protein phosphatase 3 catalytic subunit beta [K04348; EC 3.1.3.16]
* Ppp3cc (101719947): protein phosphatase 3 catalytic subunit gamma [K04348; EC 3.1.3.16]
* Raf1 (101721841): Raf-1 proto-oncogene, serine/threonine kinase [K04366; EC 2.7.11.1]
* Map2k1 (101715628): mitogen-activated protein kinase kinase 1 [K04368; EC 2.7.12.2]
* Map2k2 (101707562): mitogen-activated protein kinase kinase 2 [K04369; EC 2.7.12.2]
* Mapk3 (101702687): mitogen-activated protein kinase 3 [K04371; EC 2.7.11.24]
* Mapk1 (101706099): mitogen-activated protein kinase 1 [K04371; EC 2.7.11.24]
* Atf4 (101724287): activating transcription factor 4 [K04374]
* Srf (101719000): serum response factor [K04378]
* Nfatc1 (101697946): nuclear factor of activated T-cells 1 [K04446]
* Atf2 (101717365): activating transcription factor 2 [K04450]
* Mef2c (101716335): myocyte enhancer factor 2C [K04454]
* Akt1 (101700695): AKT serine/threonine kinase 1 [K04456; EC 2.7.11.1]
* Akt3 (101701289): AKT serine/threonine kinase 3 [K04456; EC 2.7.11.1]
* Akt2 (101719164): AKT serine/threonine kinase 2 [K04456; EC 2.7.11.1]
* Rhoa (101710109): ras homolog family member A [K04513]
* Rock1 (101710589): Rho associated coiled-coil containing protein kinase 1 [K04514; EC 2.7.11.39]
* Ins (101719971): insulin [K04526]
* Insr (101722168): insulin receptor [K04527; EC 2.7.10.1]
* Gnai2 (101698645): G protein subunit alpha i2 [K04630]
* Gnai1 (101702965): G protein subunit alpha i1 [K04630]
* Gnai3 (101703043): G protein subunit alpha i3 [K04630]
* Gnaq (101715420): G protein subunit alpha q [K04634]
* Gna11 (101722520): G protein subunit alpha 11 [K04635]
* Gna13 (101719378): G protein subunit alpha 13 [K04639]
* Cacna1c (101717129): calcium voltage-gated channel subunit alpha1 C [K04850]
* Cacna1d (101714832): calcium voltage-gated channel subunit alpha1 D [K04851]
* Cacna1f (101722090): calcium voltage-gated channel subunit alpha1 F [K04853]
* Cacna1s (101726232): calcium voltage-gated channel subunit alpha1 S [K04857]
* Kcnma1 (101726007): potassium large conductance calcium-activated channel subfamily M alpha member 1 [K04936]
* Kcnmb1 (101704020): potassium large conductance calcium-activated channel subfamily M beta member 1 [K04937]
* Kcnmb2 (101709984): potassium large conductance calcium-activated channel subfamily M beta member 2 [K04938]
* Kcnmb3 (101712289): potassium large conductance calcium-activated channel subfamily M beta member 3 [K04939]
* Kcnmb4 (101721804): potassium large conductance calcium-activated channel subfamily M beta member 4 [K04941]
* Cnga1 (101699933): cyclic nucleotide gated channel alpha 1 [K04948]
* Cngb1 (101709810): cyclic nucleotide gated channel beta 1 [K04952]
* Itpr1 (101706047): inositol 1,4,5-trisphosphate receptor type 1 [K04958]
* Itpr2 (101716022): inositol 1,4,5-trisphosphate receptor type 2 [K04959]
* Itpr3 (101706978): inositol 1,4,5-trisphosphate receptor type 3 [K04960]
* Trpc6 (101722559): transient receptor potential cation channel subfamily C member 6 [K04969]
* Kcnj8 (101698456): potassium inwardly-rectifying channel subfamily J member 8 [K05001]
* Kcnu1 (101722235): potassium large conductance calcium-activated channel subfamily M alpha member 3 [K05274]
* Slc8a3 (101700465): solute carrier family 8 member A3 [K05849]
* Slc8a2 (101708998): solute carrier family 8 member A2 [K05849]
* Slc8a1 (101711105): solute carrier family 8 member A1 [K05849]
* Atp2b4 (101699650): ATPase plasma membrane Ca2+ transporting 4 [K05850; EC 7.2.2.10]
* Atp2b2 (101707619): ATPase plasma membrane Ca2+ transporting 2 [K05850; EC 7.2.2.10]
* Atp2b3 (101713508): ATPase plasma membrane Ca2+ transporting 3 [K05850; EC 7.2.2.10]
* Atp2b1 (101725886): ATPase plasma membrane Ca2+ transporting 1 [K05850; EC 7.2.2.10]
* Pln (101699885): phospholamban [K05852]
* Atp2a1 (101716306): ATPase sarcoplasmic/endoplasmic reticulum Ca2+ transporting 1 [K05853; EC 7.2.2.10]
* Atp2a2 (101720630): ATPase sarcoplasmic/endoplasmic reticulum Ca2+ transporting 2 [K05853; EC 7.2.2.10]
* Atp2a3 (101726683): ATPase sarcoplasmic/endoplasmic reticulum Ca2+ transporting 3 [K05853; EC 7.2.2.10]
* Plcb4 (101696454): phospholipase C beta 4 [K05858; EC 3.1.4.11]
* Plcb3 (101697744): phospholipase C beta 3 [K05858; EC 3.1.4.11]
* Plcb2 (101708380): phospholipase C beta 2 [K05858; EC 3.1.4.11]
* Plcb1 (101725860): phospholipase C beta 1 [K05858; EC 3.1.4.11]
* Vdac1 (101708247): voltage dependent anion channel 1 [K05862]
* Slc25a5 (101697130): solute carrier family 25 member 5 [K05863]
* Slc25a31 (101698774): solute carrier family 25 member 31 [K05863]
* Slc25a6 (101703823): solute carrier family 25 member 6 [K05863]
* Slc25a4 (101706144): solute carrier family 25 member 4 [K05863]
* Creb1 (101712503): cAMP responsive element binding protein 1 [K05870]
* Ppp3r1 (101706255): protein phosphatase 3 regulatory subunit B, alpha [K06268]
* Ppp3r2 (101710684): protein phosphatase 3 regulatory subunit B, beta [K06268]
* Ppp1cb (101698044): protein phosphatase 1 catalytic subunit beta [K06269; EC 3.1.3.16]
* Ppp1ca (101705408): protein phosphatase 1 catalytic subunit alpha [K06269; EC 3.1.3.16]
* Ppp1cc (101714468): protein phosphatase 1 catalytic subunit gamma [K06269; EC 3.1.3.16]
* Ppp1r12a (101700150): protein phosphatase 1 regulatory subunit 12A [K06270]
* Vasp (101708295): vasodilator-stimulated phosphoprotein [K06274]
* Irs2 (101719081): insulin receptor substrate 2 [K07187]
* Prkg1 (101708361): protein kinase, cGMP-dependent, type I [K07376; EC 2.7.11.12]
* Adcy1 (101711366): adenylate cyclase 1 [K08041; EC 4.6.1.1]
* Adcy2 (101718304): adenylate cyclase 2 [K08042; EC 4.6.1.1]
* Adcy3 (101713887): adenylate cyclase 3 [K08043; EC 4.6.1.1]
* Adcy4 (101719464): adenylate cyclase 4 [K08044; EC 4.6.1.1]
* Adcy5 (101702436): adenylate cyclase 5 [K08045; EC 4.6.1.1]
* Adcy6 (101698189): adenylate cyclase 6 [K08046; EC 4.6.1.1]
* Adcy7 (101712483): adenylate cyclase 7 [K08047; EC 4.6.1.1]
* Adcy8 (101698293): adenylate cyclase 8 [K08048; EC 4.6.1.1]
* Adcy9 (101714605): adenylate cyclase 9 [K08049; EC 4.6.1.1]
* Creb5 (101703315): cAMP responsive element binding protein 5 [K09047]
* Creb3l1 (101698748): cAMP responsive element binding protein 3 like 1 [K09048]
* Creb3l4 (101706643): cAMP responsive element binding protein 3 like 4 [K09048]
* Creb3l2 (101715715): cAMP responsive element binding protein 3 like 2 [K09048]
* Creb3l3 (101716023): cAMP responsive element binding protein 3 like 3 [K09048]
* Creb3 (101718447): cAMP responsive element binding protein 3 [K09048]
* Atf6b (101715793): activating transcription factor 6 beta [K09049]
* Gata4 (101707576): GATA binding protein 4 [K09183]
* Mef2a (101705046): myocyte enhancer factor 2A [K09260]
* Mef2b (101711927): myocyte-specific enhancer factor 2B [K09261]
* Mef2d (101714292): myocyte enhancer factor 2D [K09262]
* Ppif (101709131): peptidylprolyl isomerase F [K09565; EC 5.2.1.8]
* Gucy1a2 (101702803): guanylate cyclase 1 soluble subunit alpha 2 [K12318; EC 4.6.1.2]
* Gucy1a1 (101712487): guanylate cyclase 1 soluble subunit alpha [K12318; EC 4.6.1.2]
* Gucy1b1 (101724888): guanylate cyclase 1 soluble subunit beta [K12319; EC 4.6.1.2]
* 101726611: guanylate cyclase soluble subunit beta-2-like [K12319; EC 4.6.1.2]
* Npr1 (101714641): natriuretic peptide receptor 1 [K12323; EC 4.6.1.2]
* Npr2 (101712380): natriuretic peptide receptor 2 [K12324; EC 4.6.1.2]
* Nppa (101718417): natriuretic peptide A [K12334]
* Nppb (101718083): natriuretic peptide B [K12335]
* Nppc (101703963): natriuretic peptide C [K12336]
* Irag1 (101708783): inositol 1,4,5-triphosphate receptor-associated 1 [K12337]
* Myl9 (101716487): myosin light chain 9 [K12755]
* Nos3 (101711110): nitric oxide synthase 3 [K13242; EC 1.14.13.39]
* Pde3b (101724440): phosphodiesterase 3B [K13296; EC 3.1.4.17]
* Pde5a (101696421): phosphodiesterase 5A [K13762; EC 3.1.4.35]
* Vdac2 (101723570): voltage dependent anion channel 2 [K15040]
* Vdac3 (101709540): voltage dependent anion channel 3 [K15041]
* Irs1 (101708189): insulin receptor substrate 1 [K16172]
* Nfatc2 (101722005): nuclear factor of activated T-cells 2 [K17332]
* Nfatc3 (101696341): nuclear factor of activated T-cells 3 [K17333]
* Nfatc4 (101718532): nuclear factor of activated T-cells 4 [K17334]
* Rock2 (101724195): Rho associated coiled-coil containing protein kinase 2 [K17388; EC 2.7.11.39]
* Irs4 (101719321): insulin receptor substrate 4 [K17446]
* Myh7 (101707190): myosin-7 [K17751]
* Myh6 (101707554): myosin-6 [K17751]
* Prkce (101700837): protein kinase C epsilon [K18050; EC 2.7.11.13]
* Rgs2 (101699901): regulator of G-protein signaling 2 [K18154]
* Pde2a (101696343): phosphodiesterase 2A [K18283; EC 3.1.4.17]
* Pde3a (101704787): phosphodiesterase 3A [K19021; EC 3.1.4.17]
* Prkg2 (101697843): protein kinase, cGMP-dependent, type II [K19477; EC 2.7.11.12]
* Pik3cg (101707055): phosphatidylinositol-4,5-bisphosphate 3-kinase catalytic subunit gamma [K21289; EC 2.7.1.153]
* Pik3r6 (101721410): phosphoinositide-3-kinase regulatory subunit 6 [K21290]
* Pik3r5 (101721762): phosphoinositide-3-kinase regulatory subunit 5 [K21290]
